Organism: Physcomitrium patens
Source: MapMan bin assignment (PLAZA 5.0)

Genes assigned to this bin (3):
- LOC112273461 (V-type proton ATPase catalytic subunit A)
- LOC112275512 (V-type proton ATPase catalytic subunit A)
- LOC112285688 (V-type proton ATPase catalytic subunit A)

MapMan bin: Solute transport > primary active transport > V-type ATPase complex > peripheral V1 subcomplex > subunit A
Identifier: 24.1.1.2.1
Parent bin: Solute transport > primary active transport > V-type ATPase complex > peripheral V1 subcomplex
